FMN biosynthesis in Dictyobacter kobayashii

Class: Cofactor biosynthesis. Proteins placed by automatic annotation (unreviewed entries).

Sub-pathway: FMN from riboflavin (ATP route)
Step 1 of 1: riboflavin kinase (EC 2.7.1.26); FAD synthase (EC 2.7.7.2). Genes: KDK_40290 (A0A402AMF7)
  riboflavin + ATP = FMN + ADP + H(+) [RHEA:14357]
  FMN + ATP + H(+) = FAD + diphosphate [RHEA:17237]
